# RNA degradation - Streptococcus toyakuensis
KEGG pathway stoy03018
Organism: Streptococcus toyakuensis (Prokaryotes > Bacteria > Bacilli > Streptococcus)
Projected from a reference pathway through KEGG orthologs, so not all of it need apply to this organism.
Class: Genetic Information Processing > Folding, sorting and degradation

The correct processing, quality control and turnover of cellular RNA molecules are critical to many aspects in the expression of genetic information. In eukaryotes, two major pathways of mRNA decay exist and both pathways are initiated by poly(A) shortening of the mRNA. In the 5' to 3' pathway, this is followed by decapping which then permits the 5' to 3' exonucleolytic degradation of transcripts. In the 3' to 5' pathway, the exosome, a large multisubunit complex, plays a key role. The exosome exists in archaeal cells, too. In bacteria, endoribonuclease E, a key enzyme involved in RNA decay and processing, organizes a protein complex called degradosome. RNase E or R interacts with the phosphate-dependent exoribonuclease polynucleotide phosphorylase, DEAD-box helicases, and additional factors in the RNA-degrading complex.

Genes
pfkA (STYK_09080): 6-phosphofructokinase 1 [K00850; EC 2.7.1.11]
pnp_2 (STYK_15420): polyribonucleotide nucleotidyltransferase [K00962; EC 2.7.7.8]
eno (STYK_11470): enolase 1/2/3 [K01689; EC 4.2.1.11]
dnaK (STYK_03260): molecular chaperone DnaK [K04043]
groL (STYK_03860): chaperonin GroEL [K04077; EC 5.6.1.7]
exp9 (STYK_06230): ATP-dependent RNA helicase DeaD [K05592; EC 5.6.2.7]
rnr (STYK_08830): ribonuclease R [K12573; EC 3.1.13.1]
rnj_1 (STYK_15280): ribonuclease J [K12574; EC 3.1.-.-]
rnj_2 (STYK_18650): ribonuclease J [K12574; EC 3.1.-.-]
rny (STYK_15740): ribonucrease Y [K18682; EC 3.1.-.-]
